One subsystem of EMBL GEMs Stappia stellulata DSM 5886, a genome-scale metabolic model of Stappia stellulata DSM 5886: 22 reactions and 26 genes.
The model file names no subsystems; reactions are grouped by the subsystem or pathway that their identifiers have in BiGG, VMH, KEGG or MetaCyc, so a group may be only a fragment of its pathway.

reaction | equation | compartment | EC | gene rule | PMID
Cytochrome oxidase bd (ubiquinol-8: 2 protons) (periplasm) | 2 H+ [cytosol] + 0.5 O2 [cytosol] + Ubiquinol-8 [cytosol] → H2O [cytosol] + Ubiquinone-8 [cytosol] + 2 H+ [periplasm] | several | - | WP_029057620.1 and WP_029057621.1 | -
Formate dehydrogenase (quinone-8: 2 protons) | Formate [cytosol] + 3 H+ [cytosol] + Ubiquinone-8 [cytosol] → CO2 [cytosol] + Ubiquinol-8 [cytosol] + 2 H+ [extracellular space] | several | 1.2.2.1 | WP_029056790.1 | -
Glycerol-3-phosphate dehydrogenase (ubiquinone-8) | Glycerol 3-phosphate + Ubiquinone-8 → Dihydroxyacetone phosphate + Ubiquinol-8 | cytosol | - | WP_029058284.1 | -
Glucose dehydrogenase (ubiquinone-8 as acceptor) (periplasm) | Ubiquinone-8 [cytosol] + D-Glucose [periplasm] + H2O [periplasm] → Ubiquinol-8 [cytosol] + D-Gluconate [periplasm] + H+ [periplasm] | several | - | WP_029059045.1 | -
L-Lactate dehydrogenase (ubiquinone) | L-Lactate + Ubiquinone-8 → Pyruvate + Ubiquinol-8 | cytosol | 1.1.2.3 | WP_084649814.1 or (WP_029058554.1 and WP_029058555.1 and WP_084650052.1) | -
NADH dehydrogenase (ubiquinone-8 ) | H+ + Nicotinamide adenine dinucleotide - reduced + Ubiquinone-8 → Nicotinamide adenine dinucleotide + Ubiquinol-8 | cytosol | - | WP_029057155.1 | -
NADPH Quinone Reductase (Ubiquinone-8) | H+ + Nicotinamide adenine dinucleotide phosphate - reduced + Ubiquinone-8 → Nicotinamide adenine dinucleotide phosphate + Ubiquinol-8 | cytosol | - | WP_029057019.1 or WP_029059501.1 | -
NAD transhydrogenase | Nicotinamide adenine dinucleotide + Nicotinamide adenine dinucleotide phosphate - reduced → Nicotinamide adenine dinucleotide - reduced + Nicotinamide adenine dinucleotide phosphate | cytosol | 1.6.1.3 | WP_029059444.1 and WP_029059446.1 | -
Nitrate reductase (Ubiquinol-8) | 2 H+ [cytosol] + Nitrate [cytosol] + Ubiquinol-8 [cytosol] → H2O [cytosol] + Nitrite [cytosol] + Ubiquinone-8 [cytosol] + 2 H+ [extracellular space] | several | - | WP_029059546.1 and WP_029059547.1 and WP_029059548.1 and WP_029059549.1 | -
Nitrate reductase (Ubiquinol-8) (periplasm) | 2 H+ [cytosol] + Nitrate [cytosol] + Ubiquinol-8 [cytosol] → H2O [cytosol] + Nitrite [cytosol] + Ubiquinone-8 [cytosol] + 2 H+ [periplasm] | several | - | WP_029059546.1 and WP_029059547.1 and WP_029059548.1 and WP_029059549.1 | -
QRr | H+ + Nicotinamide adenine dinucleotide phosphate - reduced + Ubiquinone → Nicotinamide adenine dinucleotide phosphate + Ubiquinol | cytosol | - | WP_029059423.1 | -
NAD(P) transhydrogenase | Nicotinamide adenine dinucleotide - reduced [cytosol] + Nicotinamide adenine dinucleotide phosphate [cytosol] + 2 H+ [extracellular space] → 2 H+ [cytosol] + Nicotinamide adenine dinucleotide [cytosol] + Nicotinamide adenine dinucleotide phosphate - reduced [cytosol] | several | 1.6.1.1 | WP_029059444.1 and WP_029059446.1 | -
NAD(P) transhydrogenase (periplasm) | Nicotinamide adenine dinucleotide - reduced [cytosol] + Nicotinamide adenine dinucleotide phosphate [cytosol] + 2 H+ [periplasm] → 2 H+ [cytosol] + Nicotinamide adenine dinucleotide [cytosol] + Nicotinamide adenine dinucleotide phosphate - reduced [cytosol] | several | 1.6.1.1 | WP_029059444.1 and WP_029059446.1 | -
Thioredoxin reductase (NADPH) | H+ + Nicotinamide adenine dinucleotide phosphate - reduced + Oxidized thioredoxin → Nicotinamide adenine dinucleotide phosphate + Reduced thioredoxin | cytosol | 1.8.1.9 | WP_029059041.1 or WP_051242026.1 or (WP_029057720.1 and WP_029059041.1) | -
CYO1a | 2 H+ [cytosol] + 2 Ferricytochrome c [cytosol] + Ubiquinol [cytosol] → 2 H+ [extracellular space] + 2 Ferrocytochrome c C42H53FeN8O6S2 [cytosol] + Ubiquinone [cytosol] | several | - | - | -
CYO1b | 0.5 O2 + 2 Ferrocytochrome c C42H53FeN8O6S2 → H2O + 2 Ferricytochrome c | cytosol | - | WP_029060214.1 and WP_029060215.1 and WP_029060217.1 and WP_037547559.1 | -
L-Lactate dehydrogenase (menaquinone) | L-Lactate + Menaquinone 8 → Menaquinol 8 + Pyruvate | cytosol | 1.1.2.3 | WP_084649814.1 or (WP_029058554.1 and WP_029058555.1 and WP_084650052.1) | -
Nitrate reductase (Menaquinol-8) | 2 H+ [cytosol] + Menaquinol 8 [cytosol] + Nitrate [cytosol] → H2O [cytosol] + Menaquinone 8 [cytosol] + Nitrite [cytosol] + 2 H+ [extracellular space] | several | - | WP_029059546.1 and WP_029059547.1 and WP_029059548.1 and WP_029059549.1 | -
NADPH Quinone Reductase (Menaquinone-8) | H+ + Menaquinone 8 + Nicotinamide adenine dinucleotide phosphate - reduced → Menaquinol 8 + Nicotinamide adenine dinucleotide phosphate | cytosol | - | WP_029059501.1 | -
Nitrate reductase (Menaquinol-8) (periplasm) | 2 H+ [cytosol] + Menaquinol 8 [cytosol] + Nitrate [cytosol] → H2O [cytosol] + Menaquinone 8 [cytosol] + Nitrite [cytosol] + 2 H+ [periplasm] | several | - | WP_029059546.1 and WP_029059547.1 and WP_029059548.1 and WP_029059549.1 | -
NADPH Quinone Reductase (2-Demethylmenaquinone-8) | 2-Demethylmenaquinone 8 + H+ + Nicotinamide adenine dinucleotide phosphate - reduced → 2-Demethylmenaquinol 8 + Nicotinamide adenine dinucleotide phosphate | cytosol | - | WP_029059501.1 | -
Tetrathionate Dehydrogenase Demethylmenaquinol 8 periplasm | 2-Demethylmenaquinol 8 [cytosol] + Tetrathionate [periplasm] → 2-Demethylmenaquinone 8 [cytosol] + 2 H+ [periplasm] + 2 Thiosulfate [periplasm] | several | - | - | -

Subsystem: Oxidative Phosphorylation